Lipid IV(A) biosynthesis in Volvox reticuliferus

Class: Glycolipid biosynthesis. Proteins placed by automatic annotation (unreviewed entries).

Sub-pathway: lipid IV(A) from (3R)-3-hydroxytetradecanoyl-[acyl-carrier-protein] and UDP-N-acetyl-alpha-D-glucosamine
Step 2 of 6: UDP-3-O-acyl-N-acetylglucosamine deacetylase (EC 3.5.1.108). Genes: Vretifemale_4715 (A0A8J4FHM1)
  a UDP-3-O-[(3R)-3-hydroxyacyl]-N-acetyl-alpha-D-glucosamine + H2O = a UDP-3-O-[(3R)-3-hydroxyacyl]-alpha-D-glucosamine + acetate [RHEA:67816]
